A KEGG organism pathway
Organism: Thermococcus guaymasensis (Prokaryotes > Archaea > Methanobacteriota > Thermococcus)
The steps and any description are KEGG's general ones. This genome's genes are matched to them by orthology.

[Genes]
- X802_10470: aspartate racemase [K01779; EC 5.1.1.13]

[Compounds on the reference map, across all species]
L-Serine; Viomycin; Bleomycin B2; Microcystin LR; Gramicidin S; Pristinamycin IA; Mycosubtilin; Tyrocidine; Fengycin; Surfactin; Lichenysin D; Iturin A; Bacillomycin D; Syringomycin; Bacitracin A; Aminomalonyl-[acp]; Colibactin

Name of this pathway: Nonribosomal peptide structures - Thermococcus guaymasensis
KEGG pathway tgy01054
Class: Metabolism > Metabolism of terpenoids and polyketides
